MapMan bin: Vesicle trafficking > post-Golgi trafficking > clathrin coated vesicle (CCV) machinery > AP-3 cargo adaptor complex > medium subunit mu (AP3M)
Species: Setaria italica
Database: MapMan bin assignment (PLAZA 5.0)
Identifier: 22.3.1.4.3
Parent bin: Vesicle trafficking > post-Golgi trafficking > clathrin coated vesicle (CCV) machinery > AP-3 cargo adaptor complex

Genes assigned to this bin (1):
- Seita.3G260300
